A KEGG organism pathway
Organism: Neoehrlichia mikurensis (Prokaryotes > Bacteria > Alphaproteobacteria > Neoehrlichia)
Genes are placed on KEGG's reference pathway by orthology. The organism may not use every step.

Reaction sequence 1:
1) Pyruvate + Thiamin diphosphate => 2-(alpha-Hydroxyethyl)thiamine diphosphate. Pyruvate + Thiamin diphosphate <=> 2-(alpha-Hydroxyethyl)thiamine diphosphate + CO2 (R00014, EC 1.2.4.1). Catalysed by pyruvate dehydrogenase E1 component subunit alpha: pdhA (LUA81_01205); pyruvate dehydrogenase E1 component subunit beta: LUA81_02420.
2) 2-(alpha-Hydroxyethyl)thiamine diphosphate + Enzyme N6-(lipoyl)lysine <=> [Dihydrolipoyllysine-residue acetyltransferase] S-acetyldihydrolipoyllysine + Thiamin diphosphate (R03270, EC 1.2.4.1). Catalysed by pyruvate dehydrogenase E1 component subunit alpha: pdhA; pyruvate dehydrogenase E1 component subunit beta: LUA81_02420.
3) [Dihydrolipoyllysine-residue acetyltransferase] S-acetyldihydrolipoyllysine <=> Acetyl-CoA + Enzyme N6-(dihydrolipoyl)lysine. Acetyl-CoA + Enzyme N6-(dihydrolipoyl)lysine <=> CoA + [Dihydrolipoyllysine-residue acetyltransferase] S-acetyldihydrolipoyllysine (R02569, EC 2.3.1.12). Catalysed by pyruvate dehydrogenase E2 component (dihydrolipoyllysine-residue acetyltransferase): LUA81_02290.
- Alternative to steps 1-3: Pyruvate => Acetyl-CoA. Pyruvate + CoA + NAD+ <=> Acetyl-CoA + CO2 + NADH + H+ (R00209, EC 1.2.1.104). Catalysed by pyruvate dehydrogenase E1 component subunit alpha: pdhA; pyruvate dehydrogenase E1 component subunit beta: LUA81_02420; dihydrolipoyl dehydrogenase: lpdA (LUA81_00020), lpdA (LUA81_02780); pyruvate dehydrogenase E2 component (dihydrolipoyllysine-residue acetyltransferase): LUA81_02290.
4) Enzyme N6-(dihydrolipoyl)lysine <=> Enzyme N6-(lipoyl)lysine. Enzyme N6-(dihydrolipoyl)lysine + NAD+ <=> Enzyme N6-(lipoyl)lysine + NADH + H+ (R07618, EC 1.8.1.4). Catalysed by dihydrolipoyl dehydrogenase: lpdA.

Reaction sequence 2:
1) (S)-Malate <=> Pyruvate + CO2. (S)-Malate + NADP+ <=> Pyruvate + CO2 + NADPH + H+ (R00216, EC 1.1.1.40). Catalysed by malate dehydrogenase (oxaloacetate-decarboxylating)(NADP+): LUA81_02575.
2) Pyruvate <=> Phosphoenolpyruvate. ATP + Pyruvate + Orthophosphate <=> AMP + Phosphoenolpyruvate + Diphosphate (R00206, EC 2.7.9.1). Catalysed by pyruvate, orthophosphate dikinase: ppdK (LUA81_00820).

Further reactions:
- Oxaloacetate <=> (S)-Malate. (S)-Malate + NAD+ <=> Oxaloacetate + NADH + H+ (R00342, EC 1.1.1.37). Catalysed by malate dehydrogenase: mdh (LUA81_04370).
- (S)-Malate <=> Fumarate. (S)-Malate <=> Fumarate + H2O (R01082, EC 4.2.1.2). Catalysed by fumarate hydratase, class II: fumC (LUA81_00620).

Compounds on the reference map, across all species:
Pyruvate; Acetyl-CoA; Acetate; Oxaloacetate; Succinate; Formate; Thiamin diphosphate; Phosphoenolpyruvate; Malonyl-CoA; Acetaldehyde; Fumarate; (S)-Malate; (S)-Lactate; Acetyl phosphate; (R)-Lactate; Acetoacetyl-CoA; (S)-Lactaldehyde; Ethanol; Methylglyoxal; (R)-Lactaldehyde; (R)-2-Hydroxybutane-1,2,4-tricarboxylate; (R)-2-Ethylmalate; alpha-Isopropylmalate; Acetylenedicarboxylate; (R)-S-Lactoylglutathione; 2-Hydroxyethylenedicarboxylate; 2-(alpha-Hydroxyethyl)thiamine diphosphate; Acetyl adenylate; 2-Propylmalate; Enzyme N6-(lipoyl)lysine; Enzyme N6-(dihydrolipoyl)lysine; [Dihydrolipoyllysine-residue acetyltransferase] S-acetyldihydrolipoyllysine

The pathway described above: Pyruvate metabolism - Neoehrlichia mikurensis
KEGG pathway nmik00620
Class: Metabolism > Carbohydrate metabolism

Modules complete in this genome:
- Pyruvate oxidation, pyruvate => acetyl-CoA (M00307)
- CAM (Crassulacean acid metabolism), light (M00169)

Related pathways:
- Glycolysis / Gluconeogenesis; Citrate cycle (TCA cycle); Fatty acid biosynthesis; Alanine, aspartate and glutamate metabolism; Glycine, serine and threonine metabolism; Valine, leucine and isoleucine biosynthesis; Lysine biosynthesis; Glyoxylate and dicarboxylate metabolism; Propanoate metabolism; Nicotinate and nicotinamide metabolism
